# Bacterial chemotaxis - Paracoccus mutanolyticus
KEGG pathway pmut02030
Organism: Paracoccus mutanolyticus (Prokaryotes > Bacteria > Alphaproteobacteria > Paracoccus)
Derived from the reference map by orthology, which does not show that the pathway is active here.
Only part of this genome's gene assignments is listed here.
Class: Cellular Processes > Cell motility

Chemotaxis is the process by which cells sense chemical gradients in their environment and then move towards more favorable conditions. In chemotaxis, events at the receptors control autophosphorylation of the CheA histidine kinase, and the phosphohistidine is the substrate for the response regulator CheY, which catalyzes the transfer of the phosphoryl group to a conserved aspartate. The resulting CheY-P can interact with the switch mechanism in the motor. This interaction causes a change in behavior, such as in direction or speed of rotation of flagella.

Interactions and regulation (reference wiring, genes placed by orthology):
* D-Ribose activates DPM13_07305 [rbsB].

Genes:
* motA (DPM13_07130): flagellar motor stator protein MotA [K02556]
* DPM13_08505: chemotaxis protein MotB [K02557]
* DPM13_07305: LacI family transcriptional regulator [K10439]
